Organism: Aliigemmobacter aestuarii. Proteins placed by automatic annotation (unreviewed entries).

Member: lipid IVA 3-deoxy-D-manno-octulosonic acid transferase (EC 2.4.99.12). Genes: E7811_10695 (A0A4S3MPN8), E7811_02215 (A0A4S3MQ52)
  lipid IVA (E. coli) + CMP-3-deoxy-beta-D-manno-octulosonate = alpha-Kdo-(2->6)-lipid IVA (E. coli) + CMP + H(+) [RHEA:28066]

Pathway: LPS core biosynthesis (bacterial outer membrane biogenesis) in Aliigemmobacter aestuarii.
